# Valine, leucine and isoleucine degradation - Raphanus sativus (radish)
KEGG pathway rsz00280
Organism: Raphanus sativus (radish) (Eukaryotes > Plants > Eudicots > Mustard family)
Projected from a reference pathway through KEGG orthologs, so not all of it need apply to this organism.
Class: Metabolism > Amino acid metabolism

Leucine degradation, leucine => acetoacetate + acetyl-CoA (module M00036, complete in this genome):
Step 1: L-Leucine <=> 4-Methyl-2-oxopentanoate. L-Leucine + 2-Oxoglutarate <=> 4-Methyl-2-oxopentanoate + L-Glutamate (R01090, EC 2.6.1.42). Catalysed by branched-chain amino acid aminotransferase: 108805860, 108806231, 108812530, 108813098, 108821294, 108832830, 108840698, 108843574, 108853095, 108862402, 130494332.
Step 2: 4-Methyl-2-oxopentanoate + Enzyme N6-(lipoyl)lysine => [Dihydrolipoyllysine-residue (2-methylpropanoyl)transferase] S-(3-methylbutanoyl)dihydrolipoyllysine. 4-Methyl-2-oxopentanoate + Thiamin diphosphate <=> 3-Methyl-1-hydroxybutyl-ThPP + CO2 (R07601, EC 1.2.4.4). Catalysed by 2-oxoisovalerate dehydrogenase E1 component subunit alpha: 108812889, 108821992, 108847455, 130494349; 2-oxoisovalerate dehydrogenase E1 component subunit beta: 108822836, 108822837. Then: 3-Methyl-1-hydroxybutyl-ThPP + Enzyme N6-(lipoyl)lysine <=> [Dihydrolipoyllysine-residue (2-methylpropanoyl)transferase] S-(3-methylbutanoyl)dihydrolipoyllysine + Thiamin diphosphate (R07602, EC 1.2.4.4). Catalysed by 2-oxoisovalerate dehydrogenase E1 component subunit alpha: 108812889, 108821992, 108847455, 130494349; 2-oxoisovalerate dehydrogenase E1 component subunit beta: 108822836, 108822837.
Step 3: [Dihydrolipoyllysine-residue (2-methylpropanoyl)transferase] S-(3-methylbutanoyl)dihydrolipoyllysine => 3-Methylbutanoyl-CoA + Enzyme N6-(dihydrolipoyl)lysine. 3-Methylbutanoyl-CoA + Enzyme N6-(dihydrolipoyl)lysine <=> CoA + [Dihydrolipoyllysine-residue (2-methylpropanoyl)transferase] S-(3-methylbutanoyl)dihydrolipoyllysine (R04097, EC 2.3.1.168). Catalysed by 2-oxoisovalerate dehydrogenase E2 component (dihydrolipoyl transacylase): 108862022.
Step 4: Enzyme N6-(dihydrolipoyl)lysine => Enzyme N6-(lipoyl)lysine. Enzyme N6-(dihydrolipoyl)lysine + NAD+ <=> Enzyme N6-(lipoyl)lysine + NADH + H+ (R07618, EC 1.8.1.4). Catalysed by dihydrolipoyl dehydrogenase: 108805246, 108816294, 108835178, 108863067, 130502647.
Step 5: From the product of step 3: 3-Methylbutanoyl-CoA => 3-Methylcrotonyl-CoA. 3-Methylbutanoyl-CoA + FAD <=> 3-Methylcrotonyl-CoA + FADH2 (R04095, EC 1.3.8.4, 1.3.8.7). Catalysed by acyl-CoA dehydrogenase: 108857925; isovaleryl-CoA dehydrogenase: 108811957.
Step 6: 3-Methylcrotonyl-CoA => 3-Methylglutaconyl-CoA. ATP + 3-Methylcrotonyl-CoA + HCO3- <=> ADP + Orthophosphate + 3-Methylglutaconyl-CoA (R04138, EC 6.4.1.4). Catalysed by 3-methylcrotonyl-CoA carboxylase alpha subunit: 108805106; 3-methylcrotonyl-CoA carboxylase beta subunit: 108821912, 108854551, 130494695.
Step 7: 3-Methylglutaconyl-CoA <=> (S)-3-Hydroxy-3-methylglutaryl-CoA. (S)-3-Hydroxy-3-methylglutaryl-CoA <=> 3-Methylglutaconyl-CoA + H2O (R02085, EC 4.2.1.18). Catalysed by methylglutaconyl-CoA hydratase: 108820613, 130494747.
Step 8: (S)-3-Hydroxy-3-methylglutaryl-CoA => Acetoacetate. (S)-3-Hydroxy-3-methylglutaryl-CoA <=> Acetyl-CoA + Acetoacetate (R01360, EC 4.1.3.4). Catalysed by hydroxymethylglutaryl-CoA lyase: 108809005, 108830267, 108845940.

Further reactions:
  3-Methyl-2-oxobutanoic acid + Thiamin diphosphate => 2-Methyl-1-hydroxypropyl-ThPP. 3-Methyl-2-oxobutanoic acid + Thiamin diphosphate <=> 2-Methyl-1-hydroxypropyl-ThPP + CO2 (R07599, EC 1.2.4.4). Catalysed by 2-oxoisovalerate dehydrogenase E1 component subunit alpha: 108812889, 108821992, 108847455, 130494349; 2-oxoisovalerate dehydrogenase E1 component subunit beta: 108822836, 108822837.
  2-Methyl-1-hydroxypropyl-ThPP + Enzyme N6-(lipoyl)lysine <=> [Dihydrolipoyllysine-residue (2-methylpropanoyl)transferase] S-(2-methylpropanoyl)dihydrolipoyllysine + Thiamin diphosphate (R07600, EC 1.2.4.4). Catalysed by 2-oxoisovalerate dehydrogenase E1 component subunit alpha: 108812889, 108821992, 108847455, 130494349; 2-oxoisovalerate dehydrogenase E1 component subunit beta: 108822836, 108822837.
  (S)-3-Methyl-2-oxopentanoic acid + Thiamin diphosphate => 2-Methyl-1-hydroxybutyl-ThPP. (S)-3-Methyl-2-oxopentanoic acid + Thiamin diphosphate <=> 2-Methyl-1-hydroxybutyl-ThPP + CO2 (R07603, EC 1.2.4.4). Catalysed by 2-oxoisovalerate dehydrogenase E1 component subunit alpha: 108812889, 108821992, 108847455, 130494349; 2-oxoisovalerate dehydrogenase E1 component subunit beta: 108822836, 108822837.
  Enzyme N6-(lipoyl)lysine + 2-Methyl-1-hydroxybutyl-ThPP => [Dihydrolipoyllysine-residue (2-methylpropanoyl)transferase] S-(2-methylbutanoyl)dihydrolipoyllysine + Thiamin diphosphate. 2-Methyl-1-hydroxybutyl-ThPP + Enzyme N6-(lipoyl)lysine <=> [Dihydrolipoyllysine-residue (2-methylpropanoyl)transferase] S-(2-methylbutanoyl)dihydrolipoyllysine + Thiamin diphosphate (R07604, EC 1.2.4.4). Catalysed by 2-oxoisovalerate dehydrogenase E1 component subunit alpha: 108812889, 108821992, 108847455, 130494349; 2-oxoisovalerate dehydrogenase E1 component subunit beta: 108822836, 108822837.
  [Dihydrolipoyllysine-residue (2-methylpropanoyl)transferase] S-(2-methylbutanoyl)dihydrolipoyllysine => (S)-2-Methylbutanoyl-CoA + Enzyme N6-(dihydrolipoyl)lysine. (S)-2-Methylbutanoyl-CoA + Enzyme N6-(dihydrolipoyl)lysine <=> CoA + [Dihydrolipoyllysine-residue (2-methylpropanoyl)transferase] S-(2-methylbutanoyl)dihydrolipoyllysine (R03174, EC 2.3.1.168). Catalysed by 2-oxoisovalerate dehydrogenase E2 component (dihydrolipoyl transacylase): 108862022.
  (S)-2-Methylbutanoyl-CoA => 2-Methylbut-2-enoyl-CoA. (S)-2-Methylbutanoyl-CoA + Acceptor <=> 2-Methylbut-2-enoyl-CoA + Reduced acceptor (R03172, EC 1.3.8.7). Catalysed by acyl-CoA dehydrogenase: 108857925.
  2-Methylbut-2-enoyl-CoA => (2S,3S)-3-Hydroxy-2-methylbutanoyl-CoA. (2S,3S)-3-Hydroxy-2-methylbutanoyl-CoA <=> 2-Methylbut-2-enoyl-CoA + H2O (R04204, EC 4.2.1.17). Catalysed by enoyl-CoA hydratase: 108848723, 108848725.
  2-Methylacetoacetyl-CoA => Propanoyl-CoA + Acetyl-CoA. Propanoyl-CoA + Acetyl-CoA <=> CoA + 2-Methylacetoacetyl-CoA (R00927, EC 2.3.1.16). Catalysed by acetyl-CoA acyltransferase 1: 108812689, 108832790, 108844080, 108855575, 130503234.
  Acetyl-CoA <=> Acetoacetyl-CoA. 2 Acetyl-CoA <=> CoA + Acetoacetyl-CoA (R00238, EC 2.3.1.16, 2.3.1.9). Catalysed by acetyl-CoA C-acetyltransferase: 108823522, 108828420, 108855381; acetyl-CoA acyltransferase 1: 108812689, 108832790, 108844080, 108855575, 130503234.
  Acetyl-CoA + Acetoacetyl-CoA => (S)-3-Hydroxy-3-methylglutaryl-CoA. (S)-3-Hydroxy-3-methylglutaryl-CoA + CoA <=> Acetyl-CoA + H2O + Acetoacetyl-CoA (R01978, EC 2.3.3.10). Catalysed by hydroxymethylglutaryl-CoA synthase: 108823362, 108829615.
  [Dihydrolipoyllysine-residue (2-methylpropanoyl)transferase] S-(2-methylpropanoyl)dihydrolipoyllysine => 2-Methylpropanoyl-CoA + Enzyme N6-(dihydrolipoyl)lysine. 2-Methylpropanoyl-CoA + Enzyme N6-(dihydrolipoyl)lysine <=> CoA + [Dihydrolipoyllysine-residue (2-methylpropanoyl)transferase] S-(2-methylpropanoyl)dihydrolipoyllysine (R02662, EC 2.3.1.168). Catalysed by 2-oxoisovalerate dehydrogenase E2 component (dihydrolipoyl transacylase): 108862022.
  2-Methylpropanoyl-CoA => 2-Methylprop-2-enoyl-CoA. 2-Methylpropanoyl-CoA + Acceptor <=> 2-Methylprop-2-enoyl-CoA + Reduced acceptor (R02661, EC 1.3.8.7). Catalysed by acyl-CoA dehydrogenase: 108857925.
  2-Methylprop-2-enoyl-CoA => (S)-3-Hydroxyisobutyryl-CoA. 2-Methylprop-2-enoyl-CoA + H2O <=> (S)-3-Hydroxyisobutyryl-CoA (R04224, EC 4.2.1.17). Catalysed by enoyl-CoA hydratase: 108848723, 108848725.
  (S)-3-Hydroxyisobutyryl-CoA => (S)-3-Hydroxyisobutyrate. (S)-3-Hydroxyisobutyryl-CoA + H2O <=> CoA + (S)-3-Hydroxyisobutyrate (R05064, EC 3.1.2.4). Catalysed by 3-hydroxyisobutyryl-CoA hydrolase: 108810108, 108811379, 108818147, 108819394, 108820593, 108849765, 108854098, 108854099, 108855096, 108859684, 108861822, 130494693, 130511702.
  (S)-3-Hydroxyisobutyrate <=> (S)-Methylmalonate semialdehyde. (S)-3-Hydroxyisobutyrate + NAD+ <=> (S)-Methylmalonate semialdehyde + NADH + H+ (R05066, EC 1.1.1.31). Catalysed by 3-hydroxyisobutyrate dehydrogenase: 108823946, 108844440; 3-hydroxyisobutyrate/3-hydroxypropionate dehydrogenase: 108819502.
  (S)-Methylmalonate semialdehyde => Methylmalonate. (S)-Methylmalonate semialdehyde + NAD+ + H2O <=> Methylmalonate + NADH + H+ (R03869, EC 1.2.1.3). Catalysed by aldehyde dehydrogenase (NAD+): 108813150, 108819307, 108820674, 108821224, 108822843, 108827335, 108831009, 108833038, 108837228, 108841804, 108849649, 108857728, 108863419, 130501398, 130508412; aldehyde dehydrogenase family 7 member A1: 108822442, 130498569.
  Methylmalonate => (R)-Methylmalonyl-CoA. Methylmalonate + CoA + ATP <=> (R)-Methylmalonyl-CoA + AMP + Diphosphate (R03383, EC 6.2.1.-). Catalysed by malonyl-CoA/methylmalonyl-CoA synthetase: 108813652, 108856547.
  3-Methylcrotonyl-CoA <=> 3-Hydroxyisovaleryl-CoA. 3-Hydroxyisovaleryl-CoA <=> 3-Methylcrotonyl-CoA + H2O (R04137, EC 4.2.1.17). Catalysed by enoyl-CoA hydratase: 108848723, 108848725.
  L-Valine <=> 3-Methyl-2-oxobutanoic acid. L-Valine + 2-Oxoglutarate <=> 3-Methyl-2-oxobutanoic acid + L-Glutamate (R01214, EC 2.6.1.42). Catalysed by branched-chain amino acid aminotransferase: 108805860, 108806231, 108812530, 108813098, 108821294, 108832830, 108840698, 108843574, 108853095, 108862402, 130494332.
  (R)-3-Amino-2-methylpropanoate <=> 2-Methyl-3-oxopropanoate. (R)-3-Amino-2-methylpropanoate + Pyruvate <=> 2-Methyl-3-oxopropanoate + L-Alanine (R02050, EC 2.6.1.40). Catalysed by alanine-glyoxylate transaminase / (R)-3-amino-2-methylpropionate-pyruvate transaminase: 108813138, 108818792, 108839753, 108844445, 108844499, 108852529, 108859075, 130498309, 130504118, 130507642, 130508310, 130509241.
  2-Methyl-3-oxopropanoate => Propanoyl-CoA. 2-Methyl-3-oxopropanoate + CoA + NAD+ <=> Propanoyl-CoA + CO2 + NADH + H+ (R00922, EC 1.2.1.27). Catalysed by malonate-semialdehyde dehydrogenase (acetylating) / methylmalonate-semialdehyde dehydrogenase: 108828677.
  L-Isoleucine <=> (S)-3-Methyl-2-oxopentanoic acid. L-Isoleucine + 2-Oxoglutarate <=> (S)-3-Methyl-2-oxopentanoic acid + L-Glutamate (R02199, EC 2.6.1.42). Catalysed by branched-chain amino acid aminotransferase: 108805860, 108806231, 108812530, 108813098, 108821294, 108832830, 108840698, 108843574, 108853095, 108862402, 130494332.

Modules complete in this genome:
  Leucine degradation, leucine => acetoacetate + acetyl-CoA (M00036)
